Citric Acid Cycle in Desulfovibrio dechloracetivorans BerOc1
Subsystem of EMBL GEMs Desulfovibrio dechloracetivorans BerOc1, a genome-scale metabolic model of Desulfovibrio dechloracetivorans BerOc1. It holds 9 reactions and 11 genes.
The model file names no subsystems; reactions are grouped by the subsystem or pathway that their identifiers have in BiGG, VMH, KEGG or MetaCyc, so a group may be only a fragment of its pathway.

- Acetyl-CoA + H2O + Oxaloacetate -> Citrate + CoA + H+ in the cytosol. Citrate synthase (EC 2.3.3.3), encoded by WP_084641038.1.
- Citrate <-> Isocitrate in the cytosol. Aconitase (EC 4.2.1.3), encoded by WP_071545142.1.
- Cis-Aconitate + H2O <-> Isocitrate in the cytosol. Aconitase (half-reaction B, Isocitrate hydro-lyase) (EC 4.2.1.3), encoded by WP_071545142.1.
- Isocitrate + NADP+ <-> 2-Oxoglutarate + CO2 + NADPH in the cytosol. Isocitrate dehydrogenase (NADP) (EC 1.1.1.42), encoded by WP_071546438.1.
- 2-Oxoglutarate + CoA + Ferredoxin (oxidized form 4:2) -> CO2 + H+ + Succinyl-CoA + Ferredoxin (reduced form 4:2) in the cytosol. Ferredoxin oxidoreductase, encoded by WP_071543760.1 and WP_071543761.1.
- ATP + CoA + Succinate <-> ADP + Phosphate + Succinyl-CoA in the cytosol. Succinyl-CoA synthetase (ADP-forming) (EC 6.2.1.5), encoded by WP_071545202.1 and WP_071545865.1.
- Citrate <-> Cis-Aconitate + H2O in the cytosol. Aconitase (half-reaction A, Citrate hydro-lyase) (EC 4.2.1.3), encoded by WP_071545142.1.
- Fumarate + H2O <-> L-Malate in the cytosol. Fumarase (EC 4.2.1.2), encoded by WP_071545305.1 or (WP_071543992.1 and WP_071543993.1).
- FADH2 + Fumarate -> FAD + Succinate in the cytosol. Succinate dehydrogenase (EC 1.3.5.1), encoded by WP_084641789.1.

Genes: WP_071545142.1, WP_084641038.1, WP_071545305.1, WP_071543992.1, WP_071543993.1, WP_071546438.1, WP_071543760.1, WP_071543761.1, WP_084641789.1, WP_071545202.1, WP_071545865.1